MapMan bin: DNA damage response > nucleotide excision repair (NER) > multi-functional TFIIh complex > core module > subunit SSL2/XPB
Species: Brachypodium distachyon
Database: MapMan bin assignment (PLAZA 5.0)
Identifier: 14.6.3.2.3
Parent bin: DNA damage response > nucleotide excision repair (NER) > multi-functional TFIIh complex > core module

Genes assigned to this bin (1):
- LOC100822542 (general transcription and DNA repair factor IIH helicase subunit XPB1)
